A KEGG organism pathway
Organism: Fibrobacter succinogenes (Prokaryotes > Bacteria > Fibrobacterota > Fibrobacter)
Derived from the reference map by orthology, which does not show that the pathway is active here.
Only part of this genome's gene assignments is listed here.

[Interactions and regulation (reference wiring, genes placed by orthology)]
  Sulfate/Thiosulfate is linked to the complex of cysA + cysW + cysT (relation type not given).
  Orthophosphate is linked to the complex of pstB + pstA + pstC + FSU_2201 [pstS] (relation type not given).
  Alkanesulfonate is linked to the complex of FSU_1555 [ssuB] + FSU_1554 [ssuC] (relation type not given).
  Spermidine/Putrescine is linked to FSU_2878 [potD] (relation type not given).
  Molybdate is linked to FSU_2469 [modF] (relation type not given).
  Lipoprotein is linked to the complex of lolD + FSU_3206 [lolC_E_F] (relation type not given).
  L-Arginine/L-Lysine/L-Histidine is linked to the complex of FSU_0024 [artQ] + FSU_0025 [artR] (relation type not given).
  Lipopolysaccharide is linked to the complex of FSU_1701 [lptB] + FSU_2691 [lptG] + FSU_2690 [lptF] (relation type not given).
  D-Methionine is linked to the complex of FSU_1486 [metN] + FSU_1485 [metI] + FSU_1487 [metQ] (relation type not given).
  Phospholipid is linked to the complex of FSU_1606 [mlaE] + FSU_1094 [mlaC] (relation type not given).
  Zinc cation is linked to the complex of FSU_0975 [znuC]/FSU_1654 [znuC] + FSU_1655 [znuB] (relation type not given).
  Biotin is linked to FSU_2179 [ecfT] (relation type not given).

[Genes]
  pstB (FSU_2197): phosphate ABC transporter, ATP-binding protein [K02036; EC 7.3.2.1]
  pstC (FSU_2199): phosphate transport system permease protein [K02037]
  pstA (FSU_2198): phosphate transport system permease protein [K02038]
  FSU_2201: phosphate transport system substrate-binding protein [K02040]
  cysA (FSU_0555): sulfate ABC transporter, ATP-binding protein [K02045; EC 7.3.2.3]
  cysT (FSU_0553): sulfate/thiosulfate transport system permease protein [K02046]
  cysW (FSU_0554): sulfate/thiosulfate transport system permease protein [K02047]
  FSU_1606: putative ABC transporter, permease protein [K02066]
  FSU_1486: D-methionine transport system ATP-binding protein [K02071]
  FSU_1485: D-methionine transport system permease protein [K02072]
  FSU_1487: D-methionine transport system substrate-binding protein [K02073]
  FSU_2469: molybdate transport system ATP-binding protein [K05776]
  FSU_1701: ABC transporter, ATP-binding protein [K06861; EC 7.5.2.5]
  FSU_2690: lipopolysaccharide export system permease protein [K07091]
  FSU_1094: phospholipid transport system substrate-binding protein [K07323]
  FSU_3206: lipoprotein-releasing system permease protein [K09808]
  lolD (FSU_3207): lipoprotein-releasing system ATP-binding protein [K09810; EC 7.6.2.-]
  FSU_2425: cell division transport system permease protein [K09811]
  ftsE (FSU_0940): cell division transport system ATP-binding protein [K09812]
  FSU_1655: putative metal ABC transporter, permease protein [K09816]
  FSU_0975: putative metal ABC transporter, ATP-binding protein [K09817; EC 7.2.2.20]
  FSU_1654: putative metal ABC transporter, ATP-binding protein [K09817; EC 7.2.2.20]
  FSU_2878: spermidine/putrescine transport system substrate-binding protein [K11069]
  FSU_2456: ABC transporter, ATP-binding protein [K11085; EC 7.5.2.6]
  FSU_2691: lipopolysaccharide export system permease protein [K11720]
  FSU_2542: microcin C transport system substrate-binding protein [K13893]
  FSU_0250: microcin C transport system permease protein [K13894]
  FSU_0512: microcin C transport system permease protein [K13895]
  FSU_2228: ATP-binding cassette, subfamily B, bacterial IrtA/YbtP [K14698; EC 7.-.-.-]
  FSU_2227: ATP-binding cassette, subfamily B, bacterial IrtB/YbtQ [K14699; EC 7.-.-.-]
  FSU_1554: sulfonate transport system permease protein [K15554]
  FSU_1555: ABC transporter, ATP-binding protein [K15555; EC 7.6.2.14]
  FSU_2179: energy-coupling factor transport system permease protein [K16785]
  FSU_0024: arginine/lysine/histidine transport system permease protein [K17077, K23059]
  FSU_0025: amino acid ABC transporter, ATP-binding protein [K23060; EC 7.4.2.1]
  FSU_0552: sulfate/thiosulfate transport system substrate-binding protein [K23163]
  sbp (FSU_0564): sulfate/thiosulfate transport system substrate-binding protein [K23163]

This pathway is ABC transporters - Fibrobacter succinogenes.
KEGG pathway fsc02010
Class: Environmental Information Processing > Membrane transport

The ATP-binding cassette (ABC) transporters form one of the largest known protein families, and are widespread in bacteria, archaea, and eukaryotes. They couple ATP hydrolysis to active transport of a wide variety of substrates such as ions, sugars, lipids, sterols, peptides, proteins, and drugs. The structure of a prokaryotic ABC transporter usually consists of three components; typically two integral membrane proteins each having six transmembrane segments, two peripheral proteins that bind and hydrolyze ATP, and a periplasmic (or lipoprotein) substrate-binding protein. Many of the genes for the three components form operons as in fact observed in many bacterial and archaeal genomes. On the other hand, in a typical eukaryotic ABC transporter, the membrane spanning protein and the ATP-binding protein are fused, forming a multi-domain protein with the membrane-spanning domain (MSD) and the nucleotide-binding domain (NBD).
